Aminoacyl-tRNA synthetases in Serinicoccus hydrothermalis JLT9

Genome GCF_001685415.1 (Actinomycetota); 21 of 26 orthologous groups present.

- AlaS, Alanyl-tRNA synthetase (COG0013; EC 6.1.1.7): SGUI_RS00940 (WP_066635080.1, 896 aa)
- ArgS, Arginyl-tRNA synthetase (COG0018; EC 6.1.1.19): SGUI_RS06425 (WP_066637762.1, 553 aa)
- AspS, Aspartyl-tRNA synthetase (COG0173; EC 6.1.1.12): SGUI_RS00925 (WP_066635073.1, 600 aa)
- CysS, Cysteinyl-tRNA synthetase (COG0215; EC 6.1.1.16): SGUI_RS01670 (WP_066635460.1, 425 aa), SGUI_RS13420 (WP_066641119.1, 488 aa)
- GatA, Asp-tRNAAsn/Glu-tRNAGln amidotransferase A subunit or related amidase (COG0154; EC 6.3.5.7): SGUI_RS02025 (WP_066635616.1, 478 aa), SGUI_RS05520 (WP_066637297.1, 542 aa), SGUI_RS06110 (WP_066637574.1, 512 aa), SGUI_RS08975 (WP_066639003.1, 451 aa)
- GatB, Asp-tRNAAsn/Glu-tRNAGln amidotransferase B subunit (COG0064): SGUI_RS06105 (WP_066637571.1, 519 aa)
- GatC, Asp-tRNAAsn/Glu-tRNAGln amidotransferase C subunit (COG0721): SGUI_RS06115 (WP_066637576.1, 98 aa)
- GRS1, Glycyl-tRNA synthetase (COG0423; EC 6.1.1.14): SGUI_RS00430 (WP_066634845.1, 465 aa)
- HisS, Histidyl-tRNA synthetase (COG0124; EC 6.1.1.21): SGUI_RS02210 (WP_066635689.1, 466 aa)
- IleS, Isoleucyl-tRNA synthetase (COG0060; EC 6.1.1.5): SGUI_RS05570 (WP_066637317.1, 1118 aa)
- LeuS, Leucyl-tRNA synthetase (COG0495; EC 6.1.1.4): SGUI_RS04990 (WP_066637051.1, 975 aa)
- LysU, Lysyl-tRNA synthetase (class II) (COG1190; EC 6.1.1.6): SGUI_RS07380 (WP_066638234.1, 500 aa)
- MetG, Methionyl-tRNA synthetase (COG0143; EC 6.1.1.10): SGUI_RS06880 (WP_066637984.1, 610 aa)
- PheS, Phenylalanyl-tRNA synthetase alpha subunit (COG0016; EC 6.1.1.20): SGUI_RS00800 (WP_237141416.1, 386 aa)
- PheT, Phenylalanyl-tRNA synthetase beta subunit (COG0072; EC 6.1.1.20): SGUI_RS00805 (WP_066635026.1, 845 aa)
- ProS, Prolyl-tRNA synthetase (COG0442; EC 6.1.1.15): SGUI_RS00055 (WP_237141399.1, 595 aa)
- SerS, Seryl-tRNA synthetase (COG0172; EC 6.1.1.11): SGUI_RS08535 (WP_066638766.1, 426 aa)
- TrpS, Tryptophanyl-tRNA synthetase (COG0180; EC 6.1.1.2): SGUI_RS04265 (WP_237141495.1, 347 aa)
- TyrS, Tyrosyl-tRNA synthetase (COG0162; EC 6.1.1.1): SGUI_RS00835 (WP_066635039.1, 420 aa)
- ThrS, Threonyl-tRNA synthetase (COG0441; EC 6.1.1.3): SGUI_RS02330 (WP_066635743.1, 661 aa)
- ValS, Valyl-tRNA synthetase (COG0525; EC 6.1.1.9): SGUI_RS05595 (WP_066637336.1, 897 aa)
Not found in this genome: AsnS (COG0017), GlyS (COG0751), GlyQ (COG0752), LysS (COG1384), SepRS (COG2024)
